Flagellar assembly - Chryseobacterium taklimakanense
KEGG pathway ctak02040
Organism: Chryseobacterium taklimakanense (Prokaryotes > Bacteria > Bacteroidota > Chryseobacterium)
Derived from the reference map by orthology, which does not show that the pathway is active here.
Class: Cellular Processes > Cell motility

[Genes]
rpoD (4412677_00273): RNA polymerase sigma factor rpoD [K03086]
4412677_01006: RNA polymerase factor sigma-54 [K03092]
